Predicted complex FOXJ1-MTMR4-RFX3
Organism: Homo sapiens
Complex Portal accession: CPX-14880

Components:
- RFX3 (Transcription factor RFX3, UniProt P48380)
- FOXJ1 (Forkhead box protein J1, UniProt Q92949)
- MTMR4 (Phosphatidylinositol-3,5-bisphosphate 3-phosphatase MTMR4, UniProt Q9NYA4)

hu.MAP: huMAP3_06175.1
Evidence: machine learning method evidence used in automatic assertion (ECO:0008004)